AGORA2 Clostridium asparagiforme DSM 15981: Pentose and glucuronate interconversions
Organism: Clostridium asparagiforme DSM 15981
13 reactions and 28 genes.

reaction | equation | compartment | EC | gene rule | PMID
altronate hydrolase | D-Altronate -> 2-Dehydro-3-deoxy-D-gluconate + H2O | cytosol | 4.2.1.7 | (518636.5.peg.1044 and 518636.5.peg.1045) or 518636.5.peg.1683 or 518636.5.peg.1693 or 518636.5.peg.1919 or 518636.5.peg.4251 | -
2-dehydro-3-deoxygluconokinase | 2-Dehydro-3-deoxy-D-gluconate + ATP -> 2-Dehydro-3-deoxy-D-gluconate 6-phosphate + ADP + H+ | cytosol | 2.7.1.178, 2.7.1.45 | 518636.5.peg.1284 or 518636.5.peg.4256 or 518636.5.peg.4257 | -
L-arabinose isomerase | L-arabinose <-> L-Ribulose | cytosol | 5.3.1.4 | 518636.5.peg.4689 | -
glucuronate isomerase (D-glucuronate) | D-glucuronate <-> D-Fructuronate | cytosol | 5.3.1.12 | 518636.5.peg.4249 | -
Mannonate oxidoreductase | D-Mannonate + NAD+ <-> D-Fructuronate + H+ + NADH | cytosol | 1.1.1.57 | 518636.5.peg.2348 or 518636.5.peg.3085 or 518636.5.peg.68 | -
glucuronate isomerase (D-galacturonate) | D-Galacturonate <-> D-Tagaturonate | cytosol | 5.3.1.12 | 518636.5.peg.4249 | -
tagaturonate reductase | D-Altronate + NAD+ <-> H+ + NADH + D-Tagaturonate | cytosol | 1.1.1.58 | 518636.5.peg.1686 or 518636.5.peg.5396 | -
D-mannonate hydrolyase | D-Mannonate -> 2-Dehydro-3-deoxy-D-gluconate + H2O | cytosol | 4.2.1.8 | 518636.5.peg.3086 or 518636.5.peg.67 | -
L-ribulose-5-phosphate 3-epimerase | L-Ribulose 5-phosphate <-> L-Xylulose 5-phosphate | cytosol | 5.1.3.22, 5.-.-.- | 518636.5.3683_38.peg or 518636.5.4460_38.peg or 518636.5.932_38.peg | -
L-ribulose-phosphate 4-epimerase | L-Ribulose 5-phosphate <-> D-xylulose 5-phosphate(2-) | cytosol | 5.1.3.4 | 518636.5.peg.168 or 518636.5.peg.3685 or 518636.5.peg.4589 or 518636.5.peg.4904 | -
UDPglucoseNAD+ oxidoreductase | H2O + 2 NAD+ + UDPglucose <-> 3 H+ + 2 NADH + UDP-D-glucuronate | cytosol | 1.1.1.22 | 518636.5.peg.4033 | -
3-Dehydro-L-gulonate:NAD+ 2-oxidoreductase | 3-dehydro-L-gulonate + NADP+ <-> (4R,5S)-4,5,6-trihydroxy-2,3-dioxohexanoate + H+ + NADPH | cytosol | 1.1.1.130 | 518636.5.peg.1335 or 518636.5.peg.2977 | -
2,3 dioxo-L-gulonate reductase | (4R,5S)-4,5,6-trihydroxy-2,3-dioxohexanoate + H+ + NADH -> 3-dehydro-L-gulonate + NAD+ | cytosol | 1.1.1.- | 518636.5.peg.1335 or 518636.5.peg.2977 | -

Genes: 518636.5.peg.1335, 518636.5.peg.2977, 518636.5.peg.1044, 518636.5.peg.1045, 518636.5.peg.1683, 518636.5.peg.1693, 518636.5.peg.1919, 518636.5.peg.4251, 518636.5.peg.4689, 518636.5.peg.1284, 518636.5.peg.4256, 518636.5.peg.4257, 518636.5.peg.4249, 518636.5.peg.2348, 518636.5.peg.3085, 518636.5.peg.68, 518636.5.peg.3086, 518636.5.peg.67, 518636.5.3683_38.peg, 518636.5.4460_38.peg, 518636.5.932_38.peg, 518636.5.peg.168, 518636.5.peg.3685, 518636.5.peg.4589, 518636.5.peg.4904, 518636.5.peg.1686, 518636.5.peg.5396, 518636.5.peg.4033